AGORA2 Novosphingobium aricivorans DSM 12444: Nucleotide interconversion
Organism: Novosphingobium aricivorans DSM 12444
50 reactions and 25 genes.
Reactions are grouped by the subsystem they have in other AGORA2 strains.

1. Adenylate Kinase, EC 2.7.4.3
   AMP + ATP ⇌ 2 ADP  (cytoplasm)
   Genes: SARO_RS06355

2. Adenylate Cyclase, EC 4.6.1.1
   ATP → 3,5-cyclic AMP(1-) + Diphosphate  (cytoplasm)
   Genes: SARO_RS12005 or SARO_RS07780 or SARO_RS12005 or SARO_RS07780

3. ADPribose Diphosphatase, EC 3.6.1.13
   ADPribose + Water → AMP + 2 proton + alpha-D-Ribose 5-phosphate  (cytoplasm)
   Genes: SARO_RS04385

4. Adenylosuccinate Synthase, EC 6.3.4.4
   L-aspartate + GTP + IMP → N6-(1,2-Dicarboxyethyl)-AMP + GDP + 2 proton + hydrogenphosphate  (cytoplasm)
   Genes: SARO_RS13620

5. AMP nucleosidase, EC 3.2.2.4
   AMP + Water → Adenine + alpha-D-Ribose 5-phosphate  (cytoplasm)
   Genes: SARO_RS07085

6. 3, 5-Bisphosphate Nucleotidase, EC 3.1.3.7, 3.1.3.97
   Water + adenosine 3,5-bismonophosphate(4-) → AMP + hydrogenphosphate  (cytoplasm)

7. Cytidylate Kinase (CMP), EC 2.7.4.14, 2.7.4.25
   ATP + CMP ⇌ ADP + CDP  (cytoplasm)
   Genes: SARO_RS06620

8. Nucleoside-Diphosphate Kinase (ATP:CDP), EC 2.7.4.6
   ATP + CDP ⇌ ADP + CTP  (cytoplasm)
   Genes: SARO_RS04470

9. dCTP deaminase, EC 3.5.4.13
   CTP + Water + proton → Ammonium + UTP  (cytoplasm)
   Genes: SARO_RS00725

10. CTP Synthase (NH3), EC 6.3.4.2
   ATP + Ammonium + UTP → ADP + CTP + 2 proton + hydrogenphosphate  (cytoplasm)
   Genes: SARO_RS10145

11. Nucleoside-Diphosphate Kinase (ATP:UDP), EC 2.7.4.6
   ATP + UDP ⇌ ADP + UTP  (cytoplasm)
   Genes: SARO_RS04470

12. Ribonucleoside-Diphosphate Reductase (CDP), EC 1.17.4.1
   CDP + Reduced thioredoxin → dCDP + Water + Oxidized thioredoxin  (cytoplasm)
   Genes: SARO_RS01360 or SARO_RS01375

13. Cytidylate Kinase (dCMP), EC 2.7.4.13, 2.7.4.14, 2.7.4.25
   ATP + dCMP ⇌ ADP + dCDP  (cytoplasm)
   Genes: SARO_RS06620

14. Nucleoside-Diphosphate Kinase (ATP:dCDP), EC 2.7.4.6
   ATP + dCDP ⇌ ADP + dCTP  (cytoplasm)
   Genes: SARO_RS04470

15. dCTP deaminase, EC 3.5.4.13
   dCTP + Water + proton → dUTP + Ammonium  (cytoplasm)
   Genes: SARO_RS00725

16. Nucleoside-Diphosphate Kinase (ATP:dUDP), EC 2.7.4.6
   ATP + dUDP ⇌ ADP + dUTP  (cytoplasm)
   Genes: SARO_RS04470

17. Deoxyguanylate Kinase (dGMP:ATP), EC 2.7.4.12, 2.7.4.13, 2.7.4.8
   ATP + dGMP ⇌ ADP + dGDP  (cytoplasm)
   Genes: SARO_RS05010

18. Nucleoside-Diphosphate Kinase (ATP:dGDP), EC 2.7.4.6
   ATP + dGDP ⇌ ADP + dGTP  (cytoplasm)
   Genes: SARO_RS04470

19. Nucleoside triphosphate tripolyhydrolase, EC 3.1.5.1
   dGTP + Water → Deoxyguanosine + triphosphate(5-)  (cytoplasm)
   Genes: SARO_RS09250

20. adenylate kinase (Inorganic triphosphate), EC 2.7.4.3
   AMP + triphosphate(5-) ⇌ ADP + Diphosphate  (cytoplasm)
   Genes: SARO_RS06355

21. Deoxyuridine Kinase (ATP:Deoxyuridine), EC 2.7.1.145, 2.7.1.21
   ATP + Deoxyuridine → ADP + dUMP + proton  (cytoplasm)
   Genes: SARO_RS12520

22. Thymidylate Synthase, EC 2.1.1.45
   dUMP + 5,10-Methylenetetrahydrofolate → 7,8-Dihydrofolate + dTMP  (cytoplasm)
   Genes: SARO_RS09930

23. DTMP Kinase, EC 2.7.4.12, 2.7.4.13, 2.7.4.9
   ATP + dTMP → ADP + dTDP  (cytoplasm)
   Genes: SARO_RS09730

24. Nucleoside-Diphosphate Kinase (ATP:dTDP), EC 2.7.4.6
   ATP + dTDP ⇌ ADP + dTTP  (cytoplasm)
   Genes: SARO_RS04470

25. IMP Dehydrogenase, EC 1.1.1.205
   Water + IMP + Nicotinamide adenine dinucleotide → proton + Nicotinamide adenine dinucleotide - reduced + Xanthosine 5-phosphate  (cytoplasm)
   Genes: SARO_RS08770

26. GMP Synthase, EC 6.3.5.2
   ATP + L-glutamine + Water + Xanthosine 5-phosphate → AMP + L-glutamate + GMP + 2 proton + Diphosphate  (cytoplasm)
   Genes: SARO_RS02740 or SARO_RS13140

27. Guanylate Kinase (GMP:ATP), EC 2.7.4.8
   ATP + GMP ⇌ ADP + GDP  (cytoplasm)
   Genes: SARO_RS05010

28. guanylate kinase (GMPdATP), EC 2.7.4.8
   dATP + GMP ⇌ dADP + GDP  (cytoplasm)
   Genes: SARO_RS05010

29. Nucleoside-Diphosphate Kinase (ATP:dADP), EC 2.7.4.6
   ATP + dADP ⇌ ADP + dATP  (cytoplasm)
   Genes: SARO_RS04470

30. ATP:AMP Phosphotransferase Ec:2.7.4.11
   ATP + dAMP(2-) ⇌ ADP + dADP  (cytoplasm)
   Genes: SARO_RS06355

31. 5-Nucleotidase (GMP), EC 3.1.3.5
   GMP + Water → Guanosine + hydrogenphosphate  (cytoplasm)
   Genes: SARO_RS02790

32. Guanosine ribohydrolase, EC 3.2.2.1
   Guanosine + Water → Guanine + D-ribose  (cytoplasm)
   Genes: SARO_RS12105

33. 5-Nucleotidase (XMP), EC 3.1.3.5
   Water + Xanthosine 5-phosphate → hydrogenphosphate + xanthosine  (cytoplasm)
   Genes: SARO_RS02790

34. Xanthosine hydrolase, EC 3.2.2.8
   Water + xanthosine → D-ribose + Xanthine  (cytoplasm)
   Genes: SARO_RS12105

35. Inosine hydrolase, EC 3.2.2.8
   Water + Inosine → Hypoxanthine + D-ribose  (cytoplasm)
   Genes: SARO_RS12105

36. Nucleoside-Diphosphate Kinase (ATP:GDP), EC 2.7.4.6
   ATP + GDP ⇌ ADP + GTP  (cytoplasm)
   Genes: SARO_RS04470

37. 5-Nucleotidase (dAMP), EC 3.1.3.5, 3.1.3.89
   dAMP(2-) + Water → 2-deoxyadenosine + hydrogenphosphate  (cytoplasm)
   Genes: SARO_RS02790

38. 5-Nucleotidase (AMP), EC 3.1.3.5
   AMP + Water → Adenosine + hydrogenphosphate  (cytoplasm)
   Genes: SARO_RS02790

39. Adenosine Kinase, EC 2.7.1.20, 2.7.1.74
   Adenosine + ATP → ADP + AMP + proton  (cytoplasm)

40. 5-Nucleotidase (dGMP), EC 3.1.3.5, 3.1.3.89
   dGMP + Water → Deoxyguanosine + hydrogenphosphate  (cytoplasm)
   Genes: SARO_RS02790

41. guanosine-3,5-bis(diphosphate) 3-diphosphatase, EC 3.1.7.2
   Water + Guanosine 3,5-bis(diphosphate) → GDP + Diphosphate  (cytoplasm)
   Genes: SARO_RS12755

42. Ribonucleoside-Diphosphate Reductase (ADP), EC 1.17.4.1
   ADP + Reduced thioredoxin → dADP + Water + Oxidized thioredoxin  (cytoplasm)
   Genes: SARO_RS01360 or SARO_RS01375

43. Ribonucleoside-Diphosphate Reductase (GDP), EC 1.17.4.1
   GDP + Reduced thioredoxin → dGDP + Water + Oxidized thioredoxin  (cytoplasm)
   Genes: SARO_RS01360 or SARO_RS01375

44. Ribonucleoside-Diphosphate Reductase (UDP), EC 1.17.4.1
   Reduced thioredoxin + UDP → dUDP + Water + Oxidized thioredoxin  (cytoplasm)
   Genes: SARO_RS01360 or SARO_RS01375

45. Sulfate Adenylyltransferase, EC 2.7.7.4
   ATP + proton + sulfate → 5-adenylyl sulfate(2-) + Diphosphate  (cytoplasm)
   Genes: SARO_RS16505 or SARO_RS16510

46. Adenylyl-Sulfate Kinase, EC 2.7.1.25
   5-adenylyl sulfate(2-) + ATP → ADP + proton + Phosphoadenosine phosphosulfate  (cytoplasm)
   Genes: SARO_RS16510

47. Thymidine Kinase (ATP:Thymidine), EC 2.7.1.145, 2.7.1.21
   ATP + Thymidine → ADP + dTMP + proton  (cytoplasm)
   Genes: SARO_RS12520

48. UMP Kinase, EC 2.7.4.14, 2.7.4.22, 2.7.4.4
   ATP + UMP ⇌ ADP + UDP  (cytoplasm)

49. ITPcytidine 5-phosphotransferase, EC 2.7.4.14
   Cytidine + ITP(3-) → CMP + proton + IDP(3-)  (cytoplasm)
   Genes: SARO_RS06620

50. Nucleoside-Diphosphate Kinase (ATP:IDP), EC 2.7.4.6
   ATP + IDP(3-) ⇌ ADP + ITP(3-)  (cytoplasm)
   Genes: SARO_RS04470

Genes: SARO_RS06355, SARO_RS12005, SARO_RS07780, SARO_RS04385, SARO_RS16510, SARO_RS13620, SARO_RS07085, SARO_RS10145, SARO_RS06620, SARO_RS00725, SARO_RS05010, SARO_RS09730, SARO_RS12520, SARO_RS02740, SARO_RS13140, SARO_RS12105, SARO_RS08770, SARO_RS04470, SARO_RS02790, SARO_RS09250, SARO_RS12755, SARO_RS01360, SARO_RS01375, SARO_RS16505, SARO_RS09930